MapMan bin: 14 > 5 > 3 > 6
Species: Solanum tuberosum
Database: MapMan bin assignment (Mercator4 v7, UniTato)
Identifier: 14.5.3.6
Parent bin: RNA biosynthesis > DNA-binding transcriptional regulation > helix-turn-helix DNA-binding domain

Genes assigned to this bin (1):
- Soltu.DM.03G032420
